Flavobacterium_frigidarium_S12_bc09_testmultiplegenomes (TheMEMOLab/SalmonMicrobialGenomeAtlas_SMGA): Pyrimidine metabolism
Organism: Flavobacterium frigidarium
54 reactions and 32 genes.
The model file names no subsystems; reactions are grouped by the subsystem or pathway that their identifiers have in BiGG, VMH, KEGG or MetaCyc, so a group may be only a fragment of its pathway.

reaction | equation | compartment | EC | gene rule | PMID
R_rxn00107: ATP 2 deoxy 5 hydroxymethylcytidine 5 diphosphate phosphotransferase | ATP + 2do5hmc5dp => ADP + 2do5hmc5tp | cytosol | 2.7.4.6 | Flavobacterium_frigidarium_S12_bc09__testmultiplegenomes.RAST.CDS.2347 | -
R_rxn00117: ATP UDP phosphotransferase | ATP + UDP <=> ADP + UTP | cytosol | 2.7.4.6 | Flavobacterium_frigidarium_S12_bc09__testmultiplegenomes.RAST.CDS.2347 | -
R_rxn00368: UTP cytidine 5 phosphotransferase | UTP + Cytidine => H+ + UDP + CMP | cytosol | 2.7.1.48 | Flavobacterium_frigidarium_S12_bc09__testmultiplegenomes.RAST.CDS.667 | -
R_rxn00410: UTP ammonia ligase ADP forming | ATP + Ammonium + UTP => 2 H+ + ADP + Phosphate + CTP | cytosol | 6.3.4.2 | Flavobacterium_frigidarium_S12_bc09__testmultiplegenomes.RAST.CDS.2353 | -
R_rxn00367: CTP diphosphohydrolase diphosphate forming | H2O + CTP => 2 H+ + Diphosphate + CMP | cytosol | 3.6.1.-, 3.6.1.65, 3.6.1.8 | Flavobacterium_frigidarium_S12_bc09__testmultiplegenomes.RAST.CDS.982 | -
R_rxn00409: ATP CDP phosphotransferase | ATP + CDP <=> ADP + CTP | cytosol | 2.7.4.6 | Flavobacterium_frigidarium_S12_bc09__testmultiplegenomes.RAST.CDS.2347 | -
R_rxn00412: UTP L glutamine amido ligase ADP forming | ATP + H2O + L-Glutamine + UTP => 2 H+ + ADP + Phosphate + L-Glutamate + CTP | cytosol | 6.3.4.2 | Flavobacterium_frigidarium_S12_bc09__testmultiplegenomes.RAST.CDS.2353 | -
R_rxn00463: Uridine triphosphate pyrophosphohydrolase | H2O + UTP => 2 H+ + Diphosphate + UMP | cytosol | 3.6.1.19, 3.6.1.8 | Flavobacterium_frigidarium_S12_bc09__testmultiplegenomes.RAST.CDS.982 | -
R_rxn00119: ATP UMP phosphotransferase | ATP + H+ + UMP <=> ADP + UDP | cytosol | 2.7.4.14, 2.7.4.22, 2.7.4.4 | Flavobacterium_frigidarium_S12_bc09__testmultiplegenomes.RAST.CDS.221 | -
R_rxn00708: Uridine 5 monophosphate phosphohydrolase | H2O + UMP => Phosphate + Uridine | cytosol | 3.1.3.5 | Flavobacterium_frigidarium_S12_bc09__testmultiplegenomes.RAST.CDS.3012 or (Flavobacterium_frigidarium_S12_bc09__testmultiplegenomes.RAST.CDS.1097 or Flavobacterium_frigidarium_S12_bc09__testmultiplegenomes.RAST.CDS.1096) or Flavobacterium_frigidarium_S12_bc09__testmultiplegenomes.RAST.CDS.2855 | -
R_rxn00709: ATP uridine 5 phosphotransferase | ATP + Uridine => H+ + ADP + UMP | cytosol | 2.7.1.48 | Flavobacterium_frigidarium_S12_bc09__testmultiplegenomes.RAST.CDS.667 | -
R_rxn00715: ITP uridine 5 phosphotransferase | ITP + Uridine <=> H+ + UMP + IDP | cytosol | 2.7.1.48 | Flavobacterium_frigidarium_S12_bc09__testmultiplegenomes.RAST.CDS.667 | -
R_rxn00707: ITP cytidine 5 phosphotransferase | Cytidine + ITP <=> H+ + CMP + IDP | cytosol | 2.7.1.48 | Flavobacterium_frigidarium_S12_bc09__testmultiplegenomes.RAST.CDS.667 | -
R_rxn01129: dATP uridine 5 phosphotransferase | Uridine + DATP <=> H+ + UMP + DADP | cytosol | 2.7.1.48 | Flavobacterium_frigidarium_S12_bc09__testmultiplegenomes.RAST.CDS.667 | -
R_rxn01128: dATP cytidine 5 phosphotransferase | Cytidine + DATP <=> H+ + CMP + DADP | cytosol | 2.7.1.48 | Flavobacterium_frigidarium_S12_bc09__testmultiplegenomes.RAST.CDS.667 | -
R_rxn01370: dGTP uridine 5 phosphotransferase | Uridine + DGTP <=> H+ + UMP + DGDP | cytosol | 2.7.1.48 | Flavobacterium_frigidarium_S12_bc09__testmultiplegenomes.RAST.CDS.667 | -
R_rxn01510: dGTP cytidine 5 phosphotransferase | Cytidine + DGTP <=> H+ + CMP + DGDP | cytosol | 2.7.1.48 | Flavobacterium_frigidarium_S12_bc09__testmultiplegenomes.RAST.CDS.667 | -
R_rxn01674: dCTP uridine 5 phosphotransferase | Uridine + DCTP <=> H+ + UMP + DCDP | cytosol | 2.7.1.48 | Flavobacterium_frigidarium_S12_bc09__testmultiplegenomes.RAST.CDS.667 | -
R_rxn01219: ATP dCMP phosphotransferase | ATP + H+ + DCMP <=> ADP + DCDP | cytosol | 2.7.4.14, 2.7.4.25 | Flavobacterium_frigidarium_S12_bc09__testmultiplegenomes.RAST.CDS.1444 | -
R_rxn01673: ATP dCDP phosphotransferase | ATP + DCDP <=> ADP + DCTP | cytosol | 2.7.4.6 | Flavobacterium_frigidarium_S12_bc09__testmultiplegenomes.RAST.CDS.2347 | -
R_rxn01705: dCTP cytidine 5 phosphotransferase | Cytidine + DCTP <=> H+ + CMP + DCDP | cytosol | 2.7.1.48 | Flavobacterium_frigidarium_S12_bc09__testmultiplegenomes.RAST.CDS.667 | -
R_rxn01679: dUTP uridine 5 phosphotransferase | Uridine + DUTP <=> H+ + UMP + DUDP | cytosol | 2.7.1.48 | Flavobacterium_frigidarium_S12_bc09__testmultiplegenomes.RAST.CDS.667 | -
R_rxn01678: ATP dUDP phosphotransferase | ATP + DUDP <=> ADP + DUTP | cytosol | 2.7.4.6 | Flavobacterium_frigidarium_S12_bc09__testmultiplegenomes.RAST.CDS.2347 | -
R_rxn01519: dUTP nucleotidohydrolase | H2O + DUTP => 2 H+ + Diphosphate + DUMP | cytosol | 3.6.1.19, 3.6.1.23 | Flavobacterium_frigidarium_S12_bc09__testmultiplegenomes.RAST.CDS.3307 | -
R_rxn01520: 5 10 Methylenetetrahydrofolate dUMP C methyltransferase | 5,10-Methylenetetrahydrofolate + DUMP => 7,8-Dihydrofolate + DTMP | cytosol | 2.1.1.45 | Flavobacterium_frigidarium_S12_bc09__testmultiplegenomes.RAST.CDS.2833 | -
R_rxn01145: Thymidylate 5 phosphohydrolase | H2O + DTMP => Phosphate + Thymidine | cytosol | 3.1.3.35, 3.1.3.5 | Flavobacterium_frigidarium_S12_bc09__testmultiplegenomes.RAST.CDS.3012 or (Flavobacterium_frigidarium_S12_bc09__testmultiplegenomes.RAST.CDS.1096 or Flavobacterium_frigidarium_S12_bc09__testmultiplegenomes.RAST.CDS.1097) or Flavobacterium_frigidarium_S12_bc09__testmultiplegenomes.RAST.CDS.2855 | -
R_rxn01143: ATP thymidine 5 phosphotransferase | ATP + Thymidine => H+ + ADP + DTMP | cytosol | 2.7.1.21 | Flavobacterium_frigidarium_S12_bc09__testmultiplegenomes.RAST.CDS.208 | -
R_rxn01513: ATP dTMP phosphotransferase | ATP + H+ + DTMP => ADP + DTDP | cytosol | 2.7.4.12, 2.7.4.13, 2.7.4.9 | unknown gene | -
R_rxn01512: ATP dTDP phosphotransferase | ATP + DTDP <=> ADP + DTTP | cytosol | 2.7.4.6 | Flavobacterium_frigidarium_S12_bc09__testmultiplegenomes.RAST.CDS.2347 | -
R_rxn01515: dTTP cytidine 5 phosphotransferase | Cytidine + DTTP => H+ + CMP + DTDP | cytosol | 2.7.1.48 | Flavobacterium_frigidarium_S12_bc09__testmultiplegenomes.RAST.CDS.667 | -
R_rxn01516: dTTP uridine 5 phosphotransferase | Uridine + DTTP => H+ + UMP + DTDP | cytosol | 2.7.1.48 | Flavobacterium_frigidarium_S12_bc09__testmultiplegenomes.RAST.CDS.667 | -
R_rxn01521: 2 Deoxyuridine 5 monophosphate phosphohydrolase | H2O + DUMP => Phosphate + Deoxyuridine | cytosol | 3.1.3.5 | Flavobacterium_frigidarium_S12_bc09__testmultiplegenomes.RAST.CDS.2855 or Flavobacterium_frigidarium_S12_bc09__testmultiplegenomes.RAST.CDS.2855 or (Flavobacterium_frigidarium_S12_bc09__testmultiplegenomes.RAST.CDS.1096 or Flavobacterium_frigidarium_S12_bc09__testmultiplegenomes.RAST.CDS.1097) or Flavobacterium_frigidarium_S12_bc09__testmultiplegenomes.RAST.CDS.3012 | -
R_rxn01518: ATP deoxyuridine 5 phosphotransferase | ATP + Deoxyuridine => H+ + ADP + DUMP | cytosol | 2.7.1.21 | Flavobacterium_frigidarium_S12_bc09__testmultiplegenomes.RAST.CDS.208 | -
R_rxn01799: deoxyuridine orthophosphate 2 deoxy D ribosyltransferase | Phosphate + Deoxyuridine <=> Uracil + 2-Deoxy-D-ribose 1-phosphate | cytosol | 2.4.2.1, 2.4.2.23, 2.4.2.3 | Flavobacterium_frigidarium_S12_bc09__testmultiplegenomes.RAST.CDS.1514 or Flavobacterium_frigidarium_S12_bc09__testmultiplegenomes.RAST.CDS.2564 | -
R_rxn00711: UMP diphosphate phospho alpha D ribosyltransferase | 5-Phospho-alpha-D-ribose 1-diphosphate + Uracil => H+ + Diphosphate + UMP | cytosol | 2.4.2.9 | Flavobacterium_frigidarium_S12_bc09__testmultiplegenomes.RAST.CDS.1427 and Flavobacterium_frigidarium_S12_bc09__testmultiplegenomes.RAST.CDS.3284 | -
R_rxn01706: dUTP cytidine 5 phosphotransferase | Cytidine + DUTP <=> H+ + CMP + DUDP | cytosol | 2.7.1.48 | Flavobacterium_frigidarium_S12_bc09__testmultiplegenomes.RAST.CDS.667 | -
R_rxn00712: UTP uridine 5 phosphotransferase | UTP + Uridine => H+ + UDP + UMP | cytosol | 2.7.1.48 | Flavobacterium_frigidarium_S12_bc09__testmultiplegenomes.RAST.CDS.667 | -
R_rxn00713: GTP uridine 5 phosphotransferase | GTP + Uridine => H+ + UMP + GDP | cytosol | 2.7.1.48 | Flavobacterium_frigidarium_S12_bc09__testmultiplegenomes.RAST.CDS.667 | -
R_rxn00363: Cytidine 5 monophosphate phosphohydrolase | H2O + CMP => Phosphate + Cytidine | cytosol | 3.1.3.5, 3.1.3.91 | Flavobacterium_frigidarium_S12_bc09__testmultiplegenomes.RAST.CDS.3012 or (Flavobacterium_frigidarium_S12_bc09__testmultiplegenomes.RAST.CDS.1097 or Flavobacterium_frigidarium_S12_bc09__testmultiplegenomes.RAST.CDS.1096) or Flavobacterium_frigidarium_S12_bc09__testmultiplegenomes.RAST.CDS.2855 | -
R_rxn00365: ATP cytidine 5 phosphotransferase | ATP + Cytidine => H+ + ADP + CMP | cytosol | 2.7.1.-, 2.7.1.213, 2.7.1.48 | Flavobacterium_frigidarium_S12_bc09__testmultiplegenomes.RAST.CDS.667 | -
R_rxn00369: GTP cytidine 5 phosphotransferase | GTP + Cytidine => H+ + GDP + CMP | cytosol | 2.7.1.-, 2.7.1.48 | Flavobacterium_frigidarium_S12_bc09__testmultiplegenomes.RAST.CDS.667 | -
R_rxn01368: Cytidine aminohydrolase | H2O + H+ + Cytidine => Ammonium + Uridine | cytosol | 3.5.4.5 | Flavobacterium_frigidarium_S12_bc09__testmultiplegenomes.RAST.CDS.2760 | -
R_rxn00364: ATP CMP phosphotransferase | ATP + H+ + CMP <=> ADP + CDP | cytosol | 2.7.4.14, 2.7.4.25 | Flavobacterium_frigidarium_S12_bc09__testmultiplegenomes.RAST.CDS.1444 | -
R_rxn06076: 2 Deoxycytidine diphosphate oxidized thioredoxin 2 oxidoreductase | CDP + Reduced thioredoxin => H2O + DCDP + Oxidized thioredoxin | cytosol | 1.17.4.1 | Flavobacterium_frigidarium_S12_bc09__testmultiplegenomes.RAST.CDS.279 or Flavobacterium_frigidarium_S12_bc09__testmultiplegenomes.RAST.CDS.280 | -
R_rxn05289: NADPH oxidized thioredoxin oxidoreductase | H+ + NADPH + Oxidized thioredoxin <=> NADP+ + Reduced thioredoxin | cytosol | 1.6.4.5, 1.8.1.9 | Flavobacterium_frigidarium_S12_bc09__testmultiplegenomes.RAST.CDS.1024 or Flavobacterium_frigidarium_S12_bc09__testmultiplegenomes.RAST.CDS.2807 or Flavobacterium_frigidarium_S12_bc09__testmultiplegenomes.RAST.CDS.2538 or Flavobacterium_frigidarium_S12_bc09__testmultiplegenomes.RAST.CDS.263 | -
R_rxn06075: 2 Deoxyuridine 5 diphosphate oxidized thioredoxin 2 oxidoreductase | UDP + Reduced thioredoxin => H2O + DUDP + Oxidized thioredoxin | cytosol | 1.17.4.1 | Flavobacterium_frigidarium_S12_bc09__testmultiplegenomes.RAST.CDS.279 or Flavobacterium_frigidarium_S12_bc09__testmultiplegenomes.RAST.CDS.280 | -
R_rxn00414: hydrogen carbonate L glutamine amido ligase ADP forming carbamate phosphorylating | 2 ATP + H2O + L-Glutamine + Bicarbonate => 2 H+ + 2 ADP + Phosphate + L-Glutamate + Carbamoyl phosphate | cytosol | 6.3.5.5 | Flavobacterium_frigidarium_S12_bc09__testmultiplegenomes.RAST.CDS.2490 and Flavobacterium_frigidarium_S12_bc09__testmultiplegenomes.RAST.CDS.2676 | -
R_rxn01018: carbamoyl phosphate L aspartate carbamoyltransferase | Carbamoyl phosphate + L-Aspartate => H+ + Phosphate + N-Carbamoyl-L-aspartate | cytosol | 2.1.3.2 | Flavobacterium_frigidarium_S12_bc09__testmultiplegenomes.RAST.CDS.1428 | -
R_rxn01465: S dihydroorotate amidohydrolase | H2O + dhor_S <=> H+ + N-Carbamoyl-L-aspartate | cytosol | 3.5.2.3 | Flavobacterium_frigidarium_S12_bc09__testmultiplegenomes.RAST.CDS.922 or Flavobacterium_frigidarium_S12_bc09__testmultiplegenomes.RAST.CDS.235 | -
R_rxn01217: dCMP aminohydrolase | H2O + H+ + DCMP => Ammonium + DUMP | cytosol | 3.5.4.12 | Flavobacterium_frigidarium_S12_bc09__testmultiplegenomes.RAST.CDS.273 | -
R_rxn01218: 2 Deoxycytidine 5 monophosphate phosphohydrolase | H2O + DCMP => Phosphate + Deoxycytidine | cytosol | 3.1.3.-, 3.1.3.5 | Flavobacterium_frigidarium_S12_bc09__testmultiplegenomes.RAST.CDS.2855 or (Flavobacterium_frigidarium_S12_bc09__testmultiplegenomes.RAST.CDS.1097 or Flavobacterium_frigidarium_S12_bc09__testmultiplegenomes.RAST.CDS.1096) or Flavobacterium_frigidarium_S12_bc09__testmultiplegenomes.RAST.CDS.3012 | -
R_rxn01800: Deoxycytidine aminohydrolase | H2O + H+ + Deoxycytidine => Ammonium + Deoxyuridine | cytosol | 3.5.4.14, 3.5.4.5 | Flavobacterium_frigidarium_S12_bc09__testmultiplegenomes.RAST.CDS.2760 | -
R_rxn01362: Orotidine 5 phosphate diphosphate phospho alpha D ribosyl transferase | 5-Phospho-alpha-D-ribose 1-diphosphate + Orotate => H+ + Diphosphate + Orotidine 5'-phosphate | cytosol | 2.4.2.10 | Flavobacterium_frigidarium_S12_bc09__testmultiplegenomes.RAST.CDS.1012 | -
R_rxn00710: orotidine 5 phosphate carboxy lyase UMP forming | H+ + Orotidine 5'-phosphate => CO2 + UMP | cytosol | 4.1.1.23 | Flavobacterium_frigidarium_S12_bc09__testmultiplegenomes.RAST.CDS.2396 | -